One subsystem of AGORA2 Lachnospiraceae nov ERR2230144, a genome-scale metabolic model of Lachnospiraceae nov ERR2230144, version 2.01: 126 reactions and 125 genes (part 1 of 2).
Reactions are grouped by the subsystem they have in other AGORA2 strains.

1. N-Acetyl-D-glucosamine transport via PEP:Pyr PTS, EC 2.7.1.69
   N-acetyl-D-glucosamine [extracellular] + Phosphoenolpyruvate [cytoplasm] -> N-acetyl-D-glucosamine 6-phosphate(2-) [cytoplasm] + Pyruvate [cytoplasm]
   Genes: (ERR2230144.contigs.RAST.CDS.492 or ERR2230144.contigs.RAST.CDS.3179) and ERR2230144.contigs.RAST.CDS.3178 and unknown genes

2. acetate transporter
   Acetate [extracellular] <-> Acetate [cytoplasm]

3. Adenosylcobalamin transport via ABC system
   Adenosylcobalamin [extracellular] + ATP [cytoplasm] + H2O [cytoplasm] -> Adenosylcobalamin [cytoplasm] + ADP [cytoplasm] + H+ [cytoplasm] + phosphate [cytoplasm]
   Genes: (ERR2230144.contigs.RAST.CDS.3647 or ERR2230144.contigs.RAST.CDS.1021) and ERR2230144.contigs.RAST.CDS.1022 and (ERR2230144.contigs.RAST.CDS.3646 or ERR2230144.contigs.RAST.CDS.1020)

4. L-alanyl-L-aspartate transport via ABC system
   L-alanyl-L-aspartate [extracellular] + ATP [cytoplasm] + H2O [cytoplasm] -> ADP [cytoplasm] + L-alanyl-L-aspartate [cytoplasm] + H+ [cytoplasm] + phosphate [cytoplasm]
   Genes: ERR2230144.contigs.RAST.CDS.2052 or ERR2230144.contigs.RAST.CDS.3274 or ERR2230144.contigs.RAST.CDS.838 or ERR2230144.contigs.RAST.CDS.3466 or ERR2230144.contigs.RAST.CDS.2715 or ERR2230144.contigs.RAST.CDS.2217 or ERR2230144.contigs.RAST.CDS.2711 or ERR2230144.contigs.RAST.CDS.836 or ERR2230144.contigs.RAST.CDS.2714 or ERR2230144.contigs.RAST.CDS.3273 or ERR2230144.contigs.RAST.CDS.2051 or ERR2230144.contigs.RAST.CDS.2216 or ERR2230144.contigs.RAST.CDS.837 or ERR2230144.contigs.RAST.CDS.2211 or ERR2230144.contigs.RAST.CDS.2210 or ERR2230144.contigs.RAST.CDS.2712 or ERR2230144.contigs.RAST.CDS.1917 or ERR2230144.contigs.RAST.CDS.1773 or ERR2230144.contigs.RAST.CDS.1272 or ERR2230144.contigs.RAST.CDS.3470 or ERR2230144.contigs.RAST.CDS.3272 or ERR2230144.contigs.RAST.CDS.834 or ERR2230144.contigs.RAST.CDS.2213

5. L-alanyl-L-glutamine transport via ABC system
   L-alanyl-L-glutamine [extracellular] + ATP [cytoplasm] + H2O [cytoplasm] -> ADP [cytoplasm] + L-alanyl-L-glutamine [cytoplasm] + H+ [cytoplasm] + phosphate [cytoplasm]
   Genes: ERR2230144.contigs.RAST.CDS.3274 or ERR2230144.contigs.RAST.CDS.2052 or ERR2230144.contigs.RAST.CDS.838 or ERR2230144.contigs.RAST.CDS.2217 or ERR2230144.contigs.RAST.CDS.2715 or ERR2230144.contigs.RAST.CDS.3466 or ERR2230144.contigs.RAST.CDS.2711 or ERR2230144.contigs.RAST.CDS.836 or ERR2230144.contigs.RAST.CDS.837 or ERR2230144.contigs.RAST.CDS.2051 or ERR2230144.contigs.RAST.CDS.2216 or ERR2230144.contigs.RAST.CDS.2714 or ERR2230144.contigs.RAST.CDS.3273 or ERR2230144.contigs.RAST.CDS.2211 or ERR2230144.contigs.RAST.CDS.2210 or ERR2230144.contigs.RAST.CDS.2712 or ERR2230144.contigs.RAST.CDS.1917 or ERR2230144.contigs.RAST.CDS.1773 or ERR2230144.contigs.RAST.CDS.3470 or ERR2230144.contigs.RAST.CDS.3272 or ERR2230144.contigs.RAST.CDS.1272 or ERR2230144.contigs.RAST.CDS.834 or ERR2230144.contigs.RAST.CDS.2213

6. L-alanyl-L-glutamate transport via ABC system
   L-alanyl-L-glutamate [extracellular] + ATP [cytoplasm] + H2O [cytoplasm] -> ADP [cytoplasm] + L-alanyl-L-glutamate [cytoplasm] + H+ [cytoplasm] + phosphate [cytoplasm]
   Genes: ERR2230144.contigs.RAST.CDS.2715 or ERR2230144.contigs.RAST.CDS.2217 or ERR2230144.contigs.RAST.CDS.3466 or ERR2230144.contigs.RAST.CDS.838 or ERR2230144.contigs.RAST.CDS.3274 or ERR2230144.contigs.RAST.CDS.2052 or ERR2230144.contigs.RAST.CDS.836 or ERR2230144.contigs.RAST.CDS.2711 or ERR2230144.contigs.RAST.CDS.2714 or ERR2230144.contigs.RAST.CDS.3273 or ERR2230144.contigs.RAST.CDS.2216 or ERR2230144.contigs.RAST.CDS.2051 or ERR2230144.contigs.RAST.CDS.837 or ERR2230144.contigs.RAST.CDS.1917 or ERR2230144.contigs.RAST.CDS.1773 or ERR2230144.contigs.RAST.CDS.2712 or ERR2230144.contigs.RAST.CDS.2210 or ERR2230144.contigs.RAST.CDS.2211 or ERR2230144.contigs.RAST.CDS.834 or ERR2230144.contigs.RAST.CDS.2213 or ERR2230144.contigs.RAST.CDS.1272 or ERR2230144.contigs.RAST.CDS.3470 or ERR2230144.contigs.RAST.CDS.3272

7. L-alanylglycine transport via ABC system
   L-alanylglycine [extracellular] + ATP [cytoplasm] + H2O [cytoplasm] -> ADP [cytoplasm] + L-alanylglycine [cytoplasm] + H+ [cytoplasm] + phosphate [cytoplasm]
   Genes: ERR2230144.contigs.RAST.CDS.838 or ERR2230144.contigs.RAST.CDS.3274 or ERR2230144.contigs.RAST.CDS.2052 or ERR2230144.contigs.RAST.CDS.2217 or ERR2230144.contigs.RAST.CDS.2715 or ERR2230144.contigs.RAST.CDS.3466 or ERR2230144.contigs.RAST.CDS.836 or ERR2230144.contigs.RAST.CDS.2711 or ERR2230144.contigs.RAST.CDS.3273 or ERR2230144.contigs.RAST.CDS.2714 or ERR2230144.contigs.RAST.CDS.2216 or ERR2230144.contigs.RAST.CDS.2051 or ERR2230144.contigs.RAST.CDS.837 or ERR2230144.contigs.RAST.CDS.2712 or ERR2230144.contigs.RAST.CDS.1917 or ERR2230144.contigs.RAST.CDS.1773 or ERR2230144.contigs.RAST.CDS.2211 or ERR2230144.contigs.RAST.CDS.2210 or ERR2230144.contigs.RAST.CDS.2213 or ERR2230144.contigs.RAST.CDS.834 or ERR2230144.contigs.RAST.CDS.3470 or ERR2230144.contigs.RAST.CDS.3272 or ERR2230144.contigs.RAST.CDS.1272

8. L-alanyl-L-histidine transport via ABC system
   L-alanyl-L-histidine [extracellular] + ATP [cytoplasm] + H2O [cytoplasm] -> ADP [cytoplasm] + L-alanyl-L-histidine [cytoplasm] + H+ [cytoplasm] + phosphate [cytoplasm]
   Genes: ERR2230144.contigs.RAST.CDS.2052 or ERR2230144.contigs.RAST.CDS.3274 or ERR2230144.contigs.RAST.CDS.838 or ERR2230144.contigs.RAST.CDS.3466 or ERR2230144.contigs.RAST.CDS.2715 or ERR2230144.contigs.RAST.CDS.2217 or ERR2230144.contigs.RAST.CDS.836 or ERR2230144.contigs.RAST.CDS.2711 or ERR2230144.contigs.RAST.CDS.2714 or ERR2230144.contigs.RAST.CDS.3273 or ERR2230144.contigs.RAST.CDS.2051 or ERR2230144.contigs.RAST.CDS.2216 or ERR2230144.contigs.RAST.CDS.837 or ERR2230144.contigs.RAST.CDS.1773 or ERR2230144.contigs.RAST.CDS.1917 or ERR2230144.contigs.RAST.CDS.2712 or ERR2230144.contigs.RAST.CDS.2210 or ERR2230144.contigs.RAST.CDS.2211 or ERR2230144.contigs.RAST.CDS.2213 or ERR2230144.contigs.RAST.CDS.834 or ERR2230144.contigs.RAST.CDS.3470 or ERR2230144.contigs.RAST.CDS.3272 or ERR2230144.contigs.RAST.CDS.1272

9. L-alanyl-L-leucine transport via ABC system
   L-alanyl-L-leucine [extracellular] + ATP [cytoplasm] + H2O [cytoplasm] -> ADP [cytoplasm] + L-alanyl-L-leucine [cytoplasm] + H+ [cytoplasm] + phosphate [cytoplasm]
   Genes: ERR2230144.contigs.RAST.CDS.2715 or ERR2230144.contigs.RAST.CDS.2217 or ERR2230144.contigs.RAST.CDS.3466 or ERR2230144.contigs.RAST.CDS.3274 or ERR2230144.contigs.RAST.CDS.2052 or ERR2230144.contigs.RAST.CDS.838 or ERR2230144.contigs.RAST.CDS.2711 or ERR2230144.contigs.RAST.CDS.836 or ERR2230144.contigs.RAST.CDS.837 or ERR2230144.contigs.RAST.CDS.2216 or ERR2230144.contigs.RAST.CDS.2051 or ERR2230144.contigs.RAST.CDS.2714 or ERR2230144.contigs.RAST.CDS.3273 or ERR2230144.contigs.RAST.CDS.2210 or ERR2230144.contigs.RAST.CDS.2211 or ERR2230144.contigs.RAST.CDS.1773 or ERR2230144.contigs.RAST.CDS.1917 or ERR2230144.contigs.RAST.CDS.2712 or ERR2230144.contigs.RAST.CDS.3272 or ERR2230144.contigs.RAST.CDS.3470 or ERR2230144.contigs.RAST.CDS.1272 or ERR2230144.contigs.RAST.CDS.2213 or ERR2230144.contigs.RAST.CDS.834

10. L-alanyl-L-threonine transport via ABC system
   L-alanyl-L-threonine [extracellular] + ATP [cytoplasm] + H2O [cytoplasm] -> ADP [cytoplasm] + L-alanyl-L-threonine [cytoplasm] + H+ [cytoplasm] + phosphate [cytoplasm]
   Genes: ERR2230144.contigs.RAST.CDS.838 or ERR2230144.contigs.RAST.CDS.2052 or ERR2230144.contigs.RAST.CDS.3274 or ERR2230144.contigs.RAST.CDS.3466 or ERR2230144.contigs.RAST.CDS.2217 or ERR2230144.contigs.RAST.CDS.2715 or ERR2230144.contigs.RAST.CDS.2711 or ERR2230144.contigs.RAST.CDS.836 or ERR2230144.contigs.RAST.CDS.2714 or ERR2230144.contigs.RAST.CDS.3273 or ERR2230144.contigs.RAST.CDS.2216 or ERR2230144.contigs.RAST.CDS.2051 or ERR2230144.contigs.RAST.CDS.837 or ERR2230144.contigs.RAST.CDS.1773 or ERR2230144.contigs.RAST.CDS.1917 or ERR2230144.contigs.RAST.CDS.2712 or ERR2230144.contigs.RAST.CDS.2210 or ERR2230144.contigs.RAST.CDS.2211 or ERR2230144.contigs.RAST.CDS.834 or ERR2230144.contigs.RAST.CDS.2213 or ERR2230144.contigs.RAST.CDS.1272 or ERR2230144.contigs.RAST.CDS.3470 or ERR2230144.contigs.RAST.CDS.3272

11. L-alanine transport in via proton symport
   L-alanine [extracellular] + H+ [extracellular] -> L-alanine [cytoplasm] + H+ [cytoplasm]
   Genes: ERR2230144.contigs.RAST.CDS.703

12. Alanine-Sodium symporter
   L-alanine [extracellular] + Sodium [extracellular] <-> L-alanine [cytoplasm] + Sodium [cytoplasm]
   Genes: ERR2230144.contigs.RAST.CDS.1635

13. arbutin transport via PEP:Pyr PTS
   Arbutin [extracellular] + Phosphoenolpyruvate [cytoplasm] -> Arbutin 6-phosphate [cytoplasm] + Pyruvate [cytoplasm]
   Genes: (ERR2230144.contigs.RAST.CDS.492 or ERR2230144.contigs.RAST.CDS.3179) and unknown genes and ERR2230144.contigs.RAST.CDS.3178 and unknown gene

14. L arginine transport in via proton symport
   L-arginine [extracellular] + H+ [extracellular] -> L-arginine [cytoplasm] + H+ [cytoplasm]

15. Y+Lat2 Utilized Transport
   L-arginine [extracellular] + Ornithine [cytoplasm] <-> L-arginine [cytoplasm] + Ornithine [extracellular]
   Genes: ERR2230144.contigs.RAST.CDS.276 or ERR2230144.contigs.RAST.CDS.2082 or ERR2230144.contigs.RAST.CDS.956 or ERR2230144.contigs.RAST.CDS.3850 or ERR2230144.contigs.RAST.CDS.259

16. arsenobetaine transport in via proton symport
   Arsenobetaine [extracellular] + H+ [extracellular] <-> Arsenobetaine [cytoplasm] + H+ [cytoplasm]
   Genes: ERR2230144.contigs.RAST.CDS.1838

17. Biotin transport via ABC system
   ATP [cytoplasm] + Biotin [extracellular] + H2O [cytoplasm] -> ADP [cytoplasm] + Biotin [cytoplasm] + H+ [cytoplasm] + phosphate [cytoplasm]
   Genes: ERR2230144.contigs.RAST.CDS.2579 or ERR2230144.contigs.RAST.CDS.813 or ERR2230144.contigs.RAST.CDS.1325

18. butanesulfonate transport via ABC system
   ATP [cytoplasm] + butanesulfonate [extracellular] + H2O [cytoplasm] -> ADP [cytoplasm] + butanesulfonate [cytoplasm] + H+ [cytoplasm] + phosphate [cytoplasm]
   Genes: (ERR2230144.contigs.RAST.CDS.807 or ERR2230144.contigs.RAST.CDS.2062) and ERR2230144.contigs.RAST.CDS.2059 and ERR2230144.contigs.RAST.CDS.2061

19. Calcium transport via proton antiport, irreversible
   calcium(2+) [extracellular] + H+ [cytoplasm] -> calcium(2+) [cytoplasm] + H+ [extracellular]

20. Cob(1)alamin transport via ABC system, EC 3.6.3.33
   ATP [cytoplasm] + Cob(I)alamin [extracellular] + H2O [cytoplasm] -> ADP [cytoplasm] + Cob(I)alamin [cytoplasm] + H+ [cytoplasm] + phosphate [cytoplasm]
   Genes: ERR2230144.contigs.RAST.CDS.1022 and (ERR2230144.contigs.RAST.CDS.1020 or ERR2230144.contigs.RAST.CDS.3646) and (ERR2230144.contigs.RAST.CDS.3647 or ERR2230144.contigs.RAST.CDS.1021) and unknown gene

21. Cob(II)alamin transport via ABC system
   ATP [cytoplasm] + Cob(II)alamin [extracellular] + H2O [cytoplasm] -> ADP [cytoplasm] + Cob(II)alamin [cytoplasm] + H+ [cytoplasm] + phosphate [cytoplasm]
   Genes: ERR2230144.contigs.RAST.CDS.1022 and (ERR2230144.contigs.RAST.CDS.3646 or ERR2230144.contigs.RAST.CDS.1020) and (ERR2230144.contigs.RAST.CDS.3647 or ERR2230144.contigs.RAST.CDS.1021)

22. cadmium transport out via ABC system, EC 3.6.3.3, 3.6.3.46
   ATP [cytoplasm] + Cadmium [cytoplasm] + H2O [cytoplasm] -> ADP [cytoplasm] + Cadmium [extracellular] + H+ [cytoplasm] + phosphate [cytoplasm]
   Genes: ERR2230144.contigs.RAST.CDS.2851 or ERR2230144.contigs.RAST.CDS.1914 or ERR2230144.contigs.RAST.CDS.1543 or ERR2230144.contigs.RAST.CDS.2880

23. L-cysteinylglycine transport via ABC system
   ATP [cytoplasm] + L-cysteinylglycine [extracellular] + H2O [cytoplasm] -> ADP [cytoplasm] + L-cysteinylglycine [cytoplasm] + H+ [cytoplasm] + phosphate [cytoplasm]
   Genes: ERR2230144.contigs.RAST.CDS.838 or ERR2230144.contigs.RAST.CDS.2052 or ERR2230144.contigs.RAST.CDS.3274 or ERR2230144.contigs.RAST.CDS.3466 or ERR2230144.contigs.RAST.CDS.2217 or ERR2230144.contigs.RAST.CDS.2715 or ERR2230144.contigs.RAST.CDS.2711 or ERR2230144.contigs.RAST.CDS.836 or ERR2230144.contigs.RAST.CDS.837 or ERR2230144.contigs.RAST.CDS.2216 or ERR2230144.contigs.RAST.CDS.2051 or ERR2230144.contigs.RAST.CDS.2714 or ERR2230144.contigs.RAST.CDS.3273 or ERR2230144.contigs.RAST.CDS.2712 or ERR2230144.contigs.RAST.CDS.1773 or ERR2230144.contigs.RAST.CDS.1917 or ERR2230144.contigs.RAST.CDS.2211 or ERR2230144.contigs.RAST.CDS.2210 or ERR2230144.contigs.RAST.CDS.2213 or ERR2230144.contigs.RAST.CDS.834 or ERR2230144.contigs.RAST.CDS.1272 or ERR2230144.contigs.RAST.CDS.3272 or ERR2230144.contigs.RAST.CDS.3470

24. CO2 Transporter via Diffusion
   CO2 [extracellular] <-> CO2 [cytoplasm]

25. cobalt transport in/out via permease (no H+)
   Co2+ [cytoplasm] <-> Co2+ [extracellular]

26. chromate transport out via proton antiport
   chromate [cytoplasm] + H+ [extracellular] <-> chromate [extracellular] + H+ [cytoplasm]
   Genes: ERR2230144.contigs.RAST.CDS.3462 or ERR2230144.contigs.RAST.CDS.2329 or ERR2230144.contigs.RAST.CDS.2330

27. D-Alanine Transport via Proton Symport
   D-alanine [extracellular] + H+ [extracellular] <-> D-alanine [cytoplasm] + H+ [cytoplasm]
   Genes: ERR2230144.contigs.RAST.CDS.703

28. M-diaminopimelic acid ABC transport
   meso-2,6-Diaminoheptanedioate [extracellular] + ATP [cytoplasm] + H2O [cytoplasm] -> meso-2,6-Diaminoheptanedioate [cytoplasm] + ADP [cytoplasm] + H+ [cytoplasm] + phosphate [cytoplasm]

29. Deoxyribose transport via ABC system
   ATP [cytoplasm] + 2-deoxy-D-ribose [extracellular] + H2O [cytoplasm] -> ADP [cytoplasm] + 2-deoxy-D-ribose [cytoplasm] + H+ [cytoplasm] + phosphate [cytoplasm]
   Genes: unknown gene and (ERR2230144.contigs.RAST.CDS.551 or ERR2230144.contigs.RAST.CDS.3301 or ERR2230144.contigs.RAST.CDS.2576 or ERR2230144.contigs.RAST.CDS.2686 or ERR2230144.contigs.RAST.CDS.2684) and (ERR2230144.contigs.RAST.CDS.3302 or ERR2230144.contigs.RAST.CDS.2687) and ERR2230144.contigs.RAST.CDS.2688

30. ethanesulfonate transport via ABC system
   ATP [cytoplasm] + ethanesulfonate [extracellular] + H2O [cytoplasm] -> ADP [cytoplasm] + ethanesulfonate [cytoplasm] + H+ [cytoplasm] + phosphate [cytoplasm]
   Genes: ERR2230144.contigs.RAST.CDS.2061 and ERR2230144.contigs.RAST.CDS.2059 and (ERR2230144.contigs.RAST.CDS.807 or ERR2230144.contigs.RAST.CDS.2062)

31. iron (II) transport via ABC system
   ATP [cytoplasm] + Fe2+ [extracellular] + H2O [cytoplasm] -> ADP [cytoplasm] + Fe2+ [cytoplasm] + H+ [cytoplasm] + phosphate [cytoplasm]
   Genes: ERR2230144.contigs.RAST.CDS.239 or ERR2230144.contigs.RAST.CDS.518 or ERR2230144.contigs.RAST.CDS.819

32. iron (III) transport via ABC system, EC 3.6.3.30
   ATP [cytoplasm] + Fe3+ [extracellular] + H2O [cytoplasm] -> ADP [cytoplasm] + Fe3+ [cytoplasm] + H+ [cytoplasm] + phosphate [cytoplasm]

33. Folate Transport via Proton Symport
   Folate [extracellular] + H+ [extracellular] <-> Folate [cytoplasm] + H+ [cytoplasm]

34. formate transport via diffusion
   Formate [extracellular] <-> Formate [cytoplasm]

35. D-fructose transport via PEP:Pyr PTS
   D-Fructose [extracellular] + Phosphoenolpyruvate [cytoplasm] -> D-Fructose 1-phosphate [cytoplasm] + Pyruvate [cytoplasm]
   Genes: (ERR2230144.contigs.RAST.CDS.492 or ERR2230144.contigs.RAST.CDS.3179) and unknown genes and ERR2230144.contigs.RAST.CDS.3178

36. fumarate reversible transport via symport
   Fumarate [extracellular] + H+ [extracellular] <-> Fumarate [cytoplasm] + H+ [cytoplasm]
   Genes: ERR2230144.contigs.RAST.CDS.2170 or ERR2230144.contigs.RAST.CDS.1250

37. Galactitol transport via PEP:Pyr PTS
   galactitol [extracellular] + Phosphoenolpyruvate [cytoplasm] -> Galactitol 1-phosphate [cytoplasm] + Pyruvate [cytoplasm]
   Genes: unknown gene and ERR2230144.contigs.RAST.CDS.3178 and unknown genes and (ERR2230144.contigs.RAST.CDS.3179 or ERR2230144.contigs.RAST.CDS.492)

38. D-galactose transport via ABC system, EC 3.6.3.17
   ATP [cytoplasm] + D-Galactose [extracellular] + H2O [cytoplasm] -> ADP [cytoplasm] + D-Galactose [cytoplasm] + H+ [cytoplasm] + phosphate [cytoplasm]
   Genes: (ERR2230144.contigs.RAST.CDS.1538 or ERR2230144.contigs.RAST.CDS.1539) and ERR2230144.contigs.RAST.CDS.1541 and ERR2230144.contigs.RAST.CDS.1540

39. D-glucosamine transport via PEP:Pyr PTS
   D-Glucosamine [extracellular] + Phosphoenolpyruvate [cytoplasm] -> D-Glucosamine 6-phosphate [cytoplasm] + Pyruvate [cytoplasm]
   Genes: (ERR2230144.contigs.RAST.CDS.3179 or ERR2230144.contigs.RAST.CDS.492) and ERR2230144.contigs.RAST.CDS.3178

40. D-glucose transport via PEP:Pyr PTS
   D-glucose [extracellular] + Phosphoenolpyruvate [cytoplasm] -> D-Glucose 6-phosphate [cytoplasm] + Pyruvate [cytoplasm]
   Genes: (ERR2230144.contigs.RAST.CDS.3177 and ERR2230144.contigs.RAST.CDS.3177 and (ERR2230144.contigs.RAST.CDS.492 or ERR2230144.contigs.RAST.CDS.3177)) or ((ERR2230144.contigs.RAST.CDS.3179 or ERR2230144.contigs.RAST.CDS.492) and (ERR2230144.contigs.RAST.CDS.3177 or ERR2230144.contigs.RAST.CDS.492) and ERR2230144.contigs.RAST.CDS.3177 and ERR2230144.contigs.RAST.CDS.3177 and ERR2230144.contigs.RAST.CDS.3178)

41. L-glutamine transport via ABC system, EC 3.6.3.21
   ATP [cytoplasm] + L-glutamine [extracellular] + H2O [cytoplasm] -> ADP [cytoplasm] + L-glutamine [cytoplasm] + H+ [cytoplasm] + phosphate [cytoplasm]
   Genes: unknown genes and ERR2230144.contigs.RAST.CDS.2091

42. Glycyl-L-asparagine transport via ABC system
   ATP [cytoplasm] + Glycyl-L-asparagine [extracellular] + H2O [cytoplasm] -> ADP [cytoplasm] + Glycyl-L-asparagine [cytoplasm] + H+ [cytoplasm] + phosphate [cytoplasm]
   Genes: ERR2230144.contigs.RAST.CDS.2217 or ERR2230144.contigs.RAST.CDS.2715 or ERR2230144.contigs.RAST.CDS.3466 or ERR2230144.contigs.RAST.CDS.3274 or ERR2230144.contigs.RAST.CDS.2052 or ERR2230144.contigs.RAST.CDS.838 or ERR2230144.contigs.RAST.CDS.836 or ERR2230144.contigs.RAST.CDS.2711 or ERR2230144.contigs.RAST.CDS.3273 or ERR2230144.contigs.RAST.CDS.2714 or ERR2230144.contigs.RAST.CDS.837 or ERR2230144.contigs.RAST.CDS.2051 or ERR2230144.contigs.RAST.CDS.2216 or ERR2230144.contigs.RAST.CDS.2210 or ERR2230144.contigs.RAST.CDS.2211 or ERR2230144.contigs.RAST.CDS.1917 or ERR2230144.contigs.RAST.CDS.1773 or ERR2230144.contigs.RAST.CDS.2712 or ERR2230144.contigs.RAST.CDS.3470 or ERR2230144.contigs.RAST.CDS.3272 or ERR2230144.contigs.RAST.CDS.1272 or ERR2230144.contigs.RAST.CDS.834 or ERR2230144.contigs.RAST.CDS.2213

43. Glycyl-L-aspartate transport via ABC system
   ATP [cytoplasm] + Glycyl-L-aspartate [extracellular] + H2O [cytoplasm] -> ADP [cytoplasm] + Glycyl-L-aspartate [cytoplasm] + H+ [cytoplasm] + phosphate [cytoplasm]
   Genes: ERR2230144.contigs.RAST.CDS.838 or ERR2230144.contigs.RAST.CDS.3274 or ERR2230144.contigs.RAST.CDS.2052 or ERR2230144.contigs.RAST.CDS.2217 or ERR2230144.contigs.RAST.CDS.2715 or ERR2230144.contigs.RAST.CDS.3466 or ERR2230144.contigs.RAST.CDS.2711 or ERR2230144.contigs.RAST.CDS.836 or ERR2230144.contigs.RAST.CDS.2714 or ERR2230144.contigs.RAST.CDS.3273 or ERR2230144.contigs.RAST.CDS.837 or ERR2230144.contigs.RAST.CDS.2051 or ERR2230144.contigs.RAST.CDS.2216 or ERR2230144.contigs.RAST.CDS.2211 or ERR2230144.contigs.RAST.CDS.2210 or ERR2230144.contigs.RAST.CDS.2712 or ERR2230144.contigs.RAST.CDS.1917 or ERR2230144.contigs.RAST.CDS.1773 or ERR2230144.contigs.RAST.CDS.1272 or ERR2230144.contigs.RAST.CDS.3272 or ERR2230144.contigs.RAST.CDS.3470 or ERR2230144.contigs.RAST.CDS.2213 or ERR2230144.contigs.RAST.CDS.834

44. Glycine betaine transport via ABC system
   ATP [cytoplasm] + glycine betaine [extracellular] + H2O [cytoplasm] -> ADP [cytoplasm] + glycine betaine [cytoplasm] + H+ [cytoplasm] + phosphate [cytoplasm]
   Genes: ERR2230144.contigs.RAST.CDS.1514

45. Glycine betaine transport via proton symport, reversible
   glycine betaine [extracellular] + H+ [extracellular] <-> glycine betaine [cytoplasm] + H+ [cytoplasm]
   Genes: ERR2230144.contigs.RAST.CDS.1838

46. Gly-Cys ABC transporter
   ATP [cytoplasm] + Gly-Cys [extracellular] + H2O [cytoplasm] -> ADP [cytoplasm] + Gly-Cys [cytoplasm] + H+ [cytoplasm] + phosphate [cytoplasm]
   Genes: ERR2230144.contigs.RAST.CDS.3466 or ERR2230144.contigs.RAST.CDS.2715 or ERR2230144.contigs.RAST.CDS.2217 or ERR2230144.contigs.RAST.CDS.838 or ERR2230144.contigs.RAST.CDS.2052 or ERR2230144.contigs.RAST.CDS.3274 or ERR2230144.contigs.RAST.CDS.836 or ERR2230144.contigs.RAST.CDS.2711 or ERR2230144.contigs.RAST.CDS.2216 or ERR2230144.contigs.RAST.CDS.2051 or ERR2230144.contigs.RAST.CDS.837 or ERR2230144.contigs.RAST.CDS.2714 or ERR2230144.contigs.RAST.CDS.3273 or ERR2230144.contigs.RAST.CDS.2211 or ERR2230144.contigs.RAST.CDS.2210 or ERR2230144.contigs.RAST.CDS.2712 or ERR2230144.contigs.RAST.CDS.1773 or ERR2230144.contigs.RAST.CDS.1917 or ERR2230144.contigs.RAST.CDS.3470 or ERR2230144.contigs.RAST.CDS.3272 or ERR2230144.contigs.RAST.CDS.1272 or ERR2230144.contigs.RAST.CDS.2213 or ERR2230144.contigs.RAST.CDS.834

47. Glycerol Transport via Channel
   Glycerol [cytoplasm] <-> Glycerol [extracellular]
   Genes: ERR2230144.contigs.RAST.CDS.3426

48. Glycyl-L-glutamine transport via ABC system
   ATP [cytoplasm] + Glycyl-L-glutamine [extracellular] + H2O [cytoplasm] -> ADP [cytoplasm] + Glycyl-L-glutamine [cytoplasm] + H+ [cytoplasm] + phosphate [cytoplasm]
   Genes: ERR2230144.contigs.RAST.CDS.2052 or ERR2230144.contigs.RAST.CDS.3274 or ERR2230144.contigs.RAST.CDS.838 or ERR2230144.contigs.RAST.CDS.3466 or ERR2230144.contigs.RAST.CDS.2217 or ERR2230144.contigs.RAST.CDS.2715 or ERR2230144.contigs.RAST.CDS.2711 or ERR2230144.contigs.RAST.CDS.836 or ERR2230144.contigs.RAST.CDS.3273 or ERR2230144.contigs.RAST.CDS.2714 or ERR2230144.contigs.RAST.CDS.2051 or ERR2230144.contigs.RAST.CDS.2216 or ERR2230144.contigs.RAST.CDS.837 or ERR2230144.contigs.RAST.CDS.2211 or ERR2230144.contigs.RAST.CDS.2210 or ERR2230144.contigs.RAST.CDS.2712 or ERR2230144.contigs.RAST.CDS.1773 or ERR2230144.contigs.RAST.CDS.1917 or ERR2230144.contigs.RAST.CDS.3470 or ERR2230144.contigs.RAST.CDS.3272 or ERR2230144.contigs.RAST.CDS.1272 or ERR2230144.contigs.RAST.CDS.2213 or ERR2230144.contigs.RAST.CDS.834

49. Glycyl-L-glutamate transport via ABC system
   ATP [cytoplasm] + Glycyl-L-glutamate [extracellular] + H2O [cytoplasm] -> ADP [cytoplasm] + Glycyl-L-glutamate [cytoplasm] + H+ [cytoplasm] + phosphate [cytoplasm]
   Genes: ERR2230144.contigs.RAST.CDS.2715 or ERR2230144.contigs.RAST.CDS.2217 or ERR2230144.contigs.RAST.CDS.3466 or ERR2230144.contigs.RAST.CDS.3274 or ERR2230144.contigs.RAST.CDS.2052 or ERR2230144.contigs.RAST.CDS.838 or ERR2230144.contigs.RAST.CDS.2711 or ERR2230144.contigs.RAST.CDS.836 or ERR2230144.contigs.RAST.CDS.3273 or ERR2230144.contigs.RAST.CDS.2714 or ERR2230144.contigs.RAST.CDS.2051 or ERR2230144.contigs.RAST.CDS.2216 or ERR2230144.contigs.RAST.CDS.837 or ERR2230144.contigs.RAST.CDS.2211 or ERR2230144.contigs.RAST.CDS.2210 or ERR2230144.contigs.RAST.CDS.2712 or ERR2230144.contigs.RAST.CDS.1773 or ERR2230144.contigs.RAST.CDS.1917 or ERR2230144.contigs.RAST.CDS.3272 or ERR2230144.contigs.RAST.CDS.3470 or ERR2230144.contigs.RAST.CDS.1272 or ERR2230144.contigs.RAST.CDS.834 or ERR2230144.contigs.RAST.CDS.2213

50. Transport of Glycylleucine by the Apical Pept1 Amino Acid Transporters
   Glycylleucine [extracellular] + H+ [extracellular] -> Glycylleucine [cytoplasm] + H+ [cytoplasm]
   Genes: ERR2230144.contigs.RAST.CDS.3466 or ERR2230144.contigs.RAST.CDS.2217 or ERR2230144.contigs.RAST.CDS.2715 or ERR2230144.contigs.RAST.CDS.838 or ERR2230144.contigs.RAST.CDS.2052 or ERR2230144.contigs.RAST.CDS.3274 or ERR2230144.contigs.RAST.CDS.836 or ERR2230144.contigs.RAST.CDS.2711 or ERR2230144.contigs.RAST.CDS.3273 or ERR2230144.contigs.RAST.CDS.2714 or ERR2230144.contigs.RAST.CDS.837 or ERR2230144.contigs.RAST.CDS.2216 or ERR2230144.contigs.RAST.CDS.2051 or ERR2230144.contigs.RAST.CDS.1917 or ERR2230144.contigs.RAST.CDS.1773 or ERR2230144.contigs.RAST.CDS.2712 or ERR2230144.contigs.RAST.CDS.2210 or ERR2230144.contigs.RAST.CDS.2211 or ERR2230144.contigs.RAST.CDS.834 or ERR2230144.contigs.RAST.CDS.2213 or ERR2230144.contigs.RAST.CDS.3470 or ERR2230144.contigs.RAST.CDS.3272 or ERR2230144.contigs.RAST.CDS.1272

Subsystem: Transport, extracellular